Aminoacyl-tRNA synthetases in Alicyclobacillus acidocaldarius sub acidocaldarius Tc-4-1

Genome GCF_000219875.1 (Bacilli); 22 of 26 orthologous groups present.

- AlaS, Alanyl-tRNA synthetase (COG0013; EC 6.1.1.7): TC41_RS09855 (WP_014464893.1, 879 aa)
- AsnS, Aspartyl/asparaginyl-tRNA synthetase (COG0017; EC 6.1.1.22): TC41_RS07080 (WP_041695748.1, 431 aa)
- ArgS, Arginyl-tRNA synthetase (COG0018; EC 6.1.1.19): TC41_RS02530 (WP_148260106.1, 564 aa)
- AspS, Aspartyl-tRNA synthetase (COG0173; EC 6.1.1.12): TC41_RS09905 (WP_014464907.1, 600 aa)
- CysS, Cysteinyl-tRNA synthetase (COG0215; EC 6.1.1.16): TC41_RS14190 (WP_041695519.1, 474 aa)
- GatA, Asp-tRNAAsn/Glu-tRNAGln amidotransferase A subunit or related amidase (COG0154; EC 6.3.5.7): TC41_RS01325 (WP_308727033.1, 337 aa), TC41_RS01340 (WP_237699995.1, 222 aa), TC41_RS03055 (WP_041694960.1, 484 aa), TC41_RS03430 (WP_014463604.1, 533 aa), TC41_RS04145 (WP_148260246.1, 475 aa), TC41_RS05835 (WP_014464084.1, 454 aa)
- GatB, Asp-tRNAAsn/Glu-tRNAGln amidotransferase B subunit (COG0064): TC41_RS03060 (WP_014463519.1, 477 aa)
- GatC, Asp-tRNAAsn/Glu-tRNAGln amidotransferase C subunit (COG0721): TC41_RS03050 (WP_014463517.1, 100 aa)
- GRS1, Glycyl-tRNA synthetase (COG0423; EC 6.1.1.14): TC41_RS06795 (WP_041695141.1, 464 aa)
- HisS, Histidyl-tRNA synthetase (COG0124; EC 6.1.1.21): TC41_RS04295 (WP_041695029.1, 370 aa), TC41_RS09910 (WP_041695829.1, 420 aa)
- IleS, Isoleucyl-tRNA synthetase (COG0060; EC 6.1.1.5): TC41_RS12255 (WP_237699941.1, 1044 aa)
- LeuS, Leucyl-tRNA synthetase (COG0495; EC 6.1.1.4): TC41_RS02590 (WP_014463420.1, 801 aa)
- LysU, Lysyl-tRNA synthetase (class II) (COG1190; EC 6.1.1.6): TC41_RS01215 (WP_014463159.1, 495 aa)
- MetG, Methionyl-tRNA synthetase (COG0143; EC 6.1.1.10): TC41_RS00750 (WP_014463060.1, 652 aa)
- PheS, Phenylalanyl-tRNA synthetase alpha subunit (COG0016; EC 6.1.1.20): TC41_RS10340 (WP_049784429.1, 332 aa)
- PheT, Phenylalanyl-tRNA synthetase beta subunit (COG0072; EC 6.1.1.20): TC41_RS10335 (WP_014464997.1, 803 aa)
- ProS, Prolyl-tRNA synthetase (COG0442; EC 6.1.1.15): TC41_RS12335 (WP_014465402.1, 483 aa)
- SerS, Seryl-tRNA synthetase (COG0172; EC 6.1.1.11): TC41_RS00080 (WP_014462917.1, 426 aa)
- TrpS, Tryptophanyl-tRNA synthetase (COG0180; EC 6.1.1.2): TC41_RS12135 (WP_081462287.1, 327 aa)
- TyrS, Tyrosyl-tRNA synthetase (COG0162; EC 6.1.1.1): TC41_RS10305 (WP_041695329.1, 413 aa)
- ThrS, Threonyl-tRNA synthetase (COG0441; EC 6.1.1.3): TC41_RS10560 (WP_237699910.1, 648 aa)
- ValS, Valyl-tRNA synthetase (COG0525; EC 6.1.1.9): TC41_RS08840 (WP_014464694.1, 881 aa)
Not found in this genome: GlyS (COG0751), GlyQ (COG0752), LysS (COG1384), SepRS (COG2024)
